Organism: Cytophaga hutchinsonii ATCC 33406, genome GCF_000014145.1 (Bacteroidota); 12 of 18 orthologous groups of one pathway present.

- Pgi, Glucose-6-phosphate isomerase (COG0166; EC 5.3.1.9): CHU_RS02355 (WP_041932540.1, 546 aa)
  alpha-D-glucose 6-phosphate = beta-D-fructose 6-phosphate
- PfkA, 6-phosphofructokinase, ATP- or PPi-dependent (COG0205; EC 2.7.1.11;EC 2.7.1.90): CHU_RS13480 (WP_011586132.1, 328 aa)
  beta-D-fructose 6-phosphate + ATP = beta-D-fructose 1,6-bisphosphate + ADP + H(+); beta-D-fructose 6-phosphate + diphosphate = beta-D-fructose 1,6-bisphosphate + phosphate + H(+)
- RbsK, 6-phosphofructokinase, ribokinase family (COG0524; EC 2.7.1.11): CHU_RS01440 (WP_011583686.1, 306 aa)
  beta-D-fructose 6-phosphate + ATP = beta-D-fructose 1,6-bisphosphate + ADP + H(+)
- Fba, Fructose bisphosphate aldolase, class II (COG0191; EC 4.1.2.13): CHU_RS14875 (WP_011586409.1, 365 aa)
  beta-D-fructose 1,6-bisphosphate = D-glyceraldehyde 3-phosphate + dihydroxyacetone phosphate
- Fba1, Fructose bisphosphate aldolase, class I (COG3588; EC 4.1.2.13): CHU_RS06530 (WP_011584728.1, 296 aa)
  beta-D-fructose 1,6-bisphosphate = D-glyceraldehyde 3-phosphate + dihydroxyacetone phosphate
- TpiA, Triosephosphate isomerase (COG0149; EC 5.3.1.1): CHU_RS15950 (WP_011586626.1, 251 aa)
  D-glyceraldehyde 3-phosphate = dihydroxyacetone phosphate
- GapA, Glyceraldehyde-3-phosphate dehydrogenase (COG0057; EC 1.2.1.12): CHU_RS01305 (WP_011583659.1, 333 aa), CHU_RS14515 (WP_011586338.1, 335 aa)
  D-glyceraldehyde 3-phosphate + phosphate + NAD(+) = (2R)-3-phospho-glyceroyl phosphate + NADH + H(+)
- Pgk, 3-phosphoglycerate kinase (COG0126; EC 2.7.2.3): CHU_RS10880 (WP_011585609.1, 395 aa)
  (2R)-3-phosphoglycerate + ATP = (2R)-3-phospho-glyceroyl phosphate + ADP
- GpmA, Phosphoglycerate mutase, BPG-dependent (COG0588; EC 5.4.2.11): CHU_RS10990 (WP_011585630.1, 213 aa)
  (2R)-2-phosphoglycerate = (2R)-3-phosphoglycerate
- GpmI, Phosphoglycerate mutase, BPG-independent (COG0696; EC 5.4.2.12): CHU_RS18130 (WP_011587069.1, 506 aa)
  (2R)-2-phosphoglycerate = (2R)-3-phosphoglycerate
- Eno, Enolase (COG0148; EC 4.2.1.11): CHU_RS15230 (WP_011586482.1, 427 aa)
  (2R)-2-phosphoglycerate = phosphoenolpyruvate + H2O
- PykF, Pyruvate kinase (COG0469; EC 2.7.1.40): CHU_RS06815 (WP_011584786.1, 470 aa)
  pyruvate + ATP = phosphoenolpyruvate + ADP + H(+)
Not found in this genome: Glk (COG0837), Hxk (COG5026), OxdD (COG2140), Pfk2 (COG4809), FbaB (COG1830), ApgM (COG3635)

Pathway or system: Glycolysis.
